Clusters of the STRING functional association network
Organism: Tilletiopsis washingtonensis
Each line gives the genes, then the name.

FA09DRAFT_332667, FA09DRAFT_332532, FA09DRAFT_363173, FA09DRAFT_332215, FA09DRAFT_302701, FA09DRAFT_127919, FA09DRAFT_284986, FA09DRAFT_332758, FA09DRAFT_344052, FA09DRAFT_299227, FA09DRAFT_331147, FA09DRAFT_362035, FA09DRAFT_346554, FA09DRAFT_331389, FA09DRAFT_144180, FA09DRAFT_330744, FA09DRAFT_330874, FA09DRAFT_310324, FA09DRAFT_291916, FA09DRAFT_331694, FA09DRAFT_360880, FA09DRAFT_330990, FA09DRAFT_360427, FA09DRAFT_361060, FA09DRAFT_319430, FA09DRAFT_319476, FA09DRAFT_330684, FEN1, FA09DRAFT_330155, FA09DRAFT_297490, FA09DRAFT_359600, FA09DRAFT_342779, FA09DRAFT_328763, FA09DRAFT_328451, FA09DRAFT_342946, FA09DRAFT_329193, FA09DRAFT_329405, FA09DRAFT_328536, FA09DRAFT_342499, FA09DRAFT_315506, FA09DRAFT_328750, FA09DRAFT_351945, FA09DRAFT_328649, FA09DRAFT_324562, FA09DRAFT_327159, FA09DRAFT_358790, FA09DRAFT_290511, FA09DRAFT_327606, FA09DRAFT_119397 -> Lagging Strand Synthesis, and Homologous recombination
FA09DRAFT_332667, FA09DRAFT_363173, FA09DRAFT_332215, FA09DRAFT_302701, FA09DRAFT_127919, FA09DRAFT_284986, FA09DRAFT_332758, FA09DRAFT_331147, FA09DRAFT_362035, FA09DRAFT_144180, FA09DRAFT_330874, FA09DRAFT_310324, FA09DRAFT_331694, FA09DRAFT_360427, FA09DRAFT_319476, FA09DRAFT_330684, FEN1, FA09DRAFT_342779, FA09DRAFT_328763, FA09DRAFT_328451, FA09DRAFT_329193, FA09DRAFT_329405, FA09DRAFT_328536, FA09DRAFT_342499, FA09DRAFT_315506, FA09DRAFT_328750, FA09DRAFT_327159, FA09DRAFT_358790, FA09DRAFT_119397 -> Lagging Strand Synthesis, and Translesion synthesis
FA09DRAFT_332667, FA09DRAFT_332215, FA09DRAFT_302701, FA09DRAFT_284986, FA09DRAFT_332758, FA09DRAFT_362035, FA09DRAFT_144180, FA09DRAFT_330874, FA09DRAFT_310324, FA09DRAFT_360427, FA09DRAFT_319476, FA09DRAFT_330684, FEN1, FA09DRAFT_342779, FA09DRAFT_328451, FA09DRAFT_342499, FA09DRAFT_315506, FA09DRAFT_328750, FA09DRAFT_327159, FA09DRAFT_358790, FA09DRAFT_119397 -> Polymerase switching, and Epsilon DNA polymerase complex
FA09DRAFT_332215, FA09DRAFT_284986, FA09DRAFT_144180, FA09DRAFT_330874, FA09DRAFT_310324, FA09DRAFT_360427, FA09DRAFT_319476, FA09DRAFT_330684, FA09DRAFT_328451, FA09DRAFT_342499, FA09DRAFT_315506, FA09DRAFT_328750, FA09DRAFT_327159, FA09DRAFT_358790, FA09DRAFT_119397 -> Polymerase switching, and Epsilon DNA polymerase complex
FA09DRAFT_144180, FA09DRAFT_330684, FA09DRAFT_328451, FA09DRAFT_315506, FA09DRAFT_328750, FA09DRAFT_327159 -> Rad17 RFC-like complex
FA09DRAFT_332215, FA09DRAFT_330874, FA09DRAFT_310324, FA09DRAFT_319476, FA09DRAFT_342499, FA09DRAFT_358790, FA09DRAFT_119397 -> DNA replication initiation
FA09DRAFT_332667, FA09DRAFT_302701, FA09DRAFT_332758, FA09DRAFT_362035, FEN1, FA09DRAFT_342779 -> Delta DNA polymerase complex, and Sex determination
FA09DRAFT_363173, FA09DRAFT_127919, FA09DRAFT_331147, FA09DRAFT_328763, FA09DRAFT_329405, FA09DRAFT_328536 -> Error-free translesion synthesis
FA09DRAFT_332532, FA09DRAFT_344052, FA09DRAFT_299227, FA09DRAFT_346554, FA09DRAFT_331389, FA09DRAFT_330744, FA09DRAFT_291916, FA09DRAFT_360880, FA09DRAFT_330990, FA09DRAFT_361060, FA09DRAFT_319430, FA09DRAFT_330155, FA09DRAFT_297490, FA09DRAFT_359600, FA09DRAFT_342946, FA09DRAFT_351945, FA09DRAFT_328649, FA09DRAFT_324562, FA09DRAFT_290511, FA09DRAFT_327606 -> Homologous recombination, and Checkpoint clamp complex
FA09DRAFT_332532, FA09DRAFT_344052, FA09DRAFT_299227, FA09DRAFT_346554, FA09DRAFT_331389, FA09DRAFT_330744, FA09DRAFT_291916, FA09DRAFT_330990, FA09DRAFT_319430, FA09DRAFT_330155, FA09DRAFT_359600, FA09DRAFT_342946, FA09DRAFT_351945, FA09DRAFT_324562, FA09DRAFT_290511 -> Homologous recombination, and XPG I-region
FA09DRAFT_332532, FA09DRAFT_344052, FA09DRAFT_299227, FA09DRAFT_330744, FA09DRAFT_291916, FA09DRAFT_330155, FA09DRAFT_359600, FA09DRAFT_342946, FA09DRAFT_351945, FA09DRAFT_290511 -> Sensing of DNA Double Strand Breaks, and HDR through Single Strand Annealing (SSA)
FA09DRAFT_332532, FA09DRAFT_344052, FA09DRAFT_342946, FA09DRAFT_351945, FA09DRAFT_290511 -> Sensing of DNA Double Strand Breaks, and Positive regulation of DNA replication
FA09DRAFT_341900, FA09DRAFT_159275, FA09DRAFT_288958, FA09DRAFT_331648, FA09DRAFT_331187, FA09DRAFT_94774, FA09DRAFT_330484, FA09DRAFT_330321, FA09DRAFT_330804, FA09DRAFT_329778, FA09DRAFT_330200, FA09DRAFT_338520, FA09DRAFT_329210, FA09DRAFT_359579, FA09DRAFT_329848, FA09DRAFT_359723, FA09DRAFT_286991, FA09DRAFT_329683, FA09DRAFT_328535, FA09DRAFT_328821, FA09DRAFT_338038, FA09DRAFT_296429, FA09DRAFT_337707, FA09DRAFT_328326, FA09DRAFT_328597, FA09DRAFT_244740, FA09DRAFT_358852, FA09DRAFT_315800, FA09DRAFT_336235, FA09DRAFT_336743, FA09DRAFT_345178, FA09DRAFT_357837 -> Mixed, incl. PKMTs methylate histone lysines, and Methylated histone binding
FA09DRAFT_341998, FA09DRAFT_323148, FA09DRAFT_152006, FA09DRAFT_299424, FA09DRAFT_361323, FA09DRAFT_330663, FA09DRAFT_309621, FA09DRAFT_361585, FA09DRAFT_330384, FA09DRAFT_361123, FA09DRAFT_319780, FA09DRAFT_338273, FA09DRAFT_297533, FA09DRAFT_308968, FA09DRAFT_360460, FA09DRAFT_330131, FA09DRAFT_360877, FA09DRAFT_329923, FA09DRAFT_296615, FA09DRAFT_329406, FA09DRAFT_306293, FA09DRAFT_296076, FA09DRAFT_295232, FA09DRAFT_328083, FA09DRAFT_336176, SLX1, FA09DRAFT_304550, FA09DRAFT_358247 -> DNA repair complex, and Resolution of D-Loop Structures
FA09DRAFT_152006, FA09DRAFT_299424, FA09DRAFT_361323, FA09DRAFT_330663, FA09DRAFT_309621, FA09DRAFT_330384, FA09DRAFT_361123, FA09DRAFT_319780, FA09DRAFT_297533, FA09DRAFT_360460, FA09DRAFT_330131, FA09DRAFT_329923, FA09DRAFT_306293, FA09DRAFT_295232, FA09DRAFT_336176, SLX1, FA09DRAFT_304550, FA09DRAFT_358247 -> Nucleotide-excision repair complex, and Resolution of D-Loop Structures
FA09DRAFT_152006, FA09DRAFT_299424, FA09DRAFT_361323, FA09DRAFT_297533, FA09DRAFT_329923 -> Resolution of D-Loop Structures, and Nuclear transport factor 2
FA09DRAFT_331648, FA09DRAFT_331187, FA09DRAFT_94774, FA09DRAFT_330484, FA09DRAFT_330321, FA09DRAFT_330804, FA09DRAFT_329778, FA09DRAFT_330200, FA09DRAFT_338520, FA09DRAFT_329210, FA09DRAFT_329848, FA09DRAFT_359723, FA09DRAFT_286991, FA09DRAFT_329683, FA09DRAFT_328535, FA09DRAFT_328821, FA09DRAFT_338038, FA09DRAFT_296429, FA09DRAFT_337707, FA09DRAFT_328326, FA09DRAFT_328597, FA09DRAFT_358852, FA09DRAFT_315800, FA09DRAFT_336235, FA09DRAFT_345178, FA09DRAFT_357837 -> PKMTs methylate histone lysines, and Chromo domain
FA09DRAFT_330384, FA09DRAFT_361123, FA09DRAFT_319780, FA09DRAFT_330131, FA09DRAFT_306293, FA09DRAFT_304550 -> Nucleotide-excision repair complex
FA09DRAFT_94774, FA09DRAFT_330484, FA09DRAFT_330321, FA09DRAFT_330804, FA09DRAFT_329778, FA09DRAFT_330200, FA09DRAFT_338520, FA09DRAFT_329848, FA09DRAFT_359723, FA09DRAFT_286991, FA09DRAFT_328535, FA09DRAFT_328821, FA09DRAFT_296429, FA09DRAFT_328597, FA09DRAFT_358852, FA09DRAFT_315800, FA09DRAFT_336235, FA09DRAFT_345178, FA09DRAFT_357837 -> Histone-lysine N-methyltransferase activity, and PKMTs methylate histone lysines
FA09DRAFT_341998, FA09DRAFT_323148, FA09DRAFT_361585, FA09DRAFT_338273, FA09DRAFT_308968, FA09DRAFT_360877, FA09DRAFT_296615, FA09DRAFT_329406, FA09DRAFT_296076, FA09DRAFT_328083 -> DNA damage sensor activity
FA09DRAFT_323148, FA09DRAFT_338273, FA09DRAFT_308968, FA09DRAFT_360877, FA09DRAFT_329406 -> DNA mismatch repair protein MutS, clamp, and MutLalpha complex
FA09DRAFT_346335, FA09DRAFT_306389, FA09DRAFT_357768, FA09DRAFT_358027, FA09DRAFT_313945 -> DNA translocase activity, and UvrD-like helicase, ATP-binding domain
FA09DRAFT_94774, FA09DRAFT_330484, FA09DRAFT_330804, FA09DRAFT_329778, FA09DRAFT_329848, FA09DRAFT_286991, FA09DRAFT_296429, FA09DRAFT_328597, FA09DRAFT_358852, FA09DRAFT_315800, FA09DRAFT_357837 -> Mixed, incl. Histone methyltransferase activity (H3-K4 specific), and SPRY domain
FA09DRAFT_312739, FA09DRAFT_341107, FA09DRAFT_332121, FA09DRAFT_341013, FA09DRAFT_301805, FA09DRAFT_312573, FA09DRAFT_300673, FA09DRAFT_300336, FA09DRAFT_133071, FA09DRAFT_346748, FA09DRAFT_299889, FA09DRAFT_331012, FA09DRAFT_129924, FA09DRAFT_311343, FA09DRAFT_338766, FA09DRAFT_62754, FA09DRAFT_51701, FA09DRAFT_307952, FA09DRAFT_330702, FA09DRAFT_329522, FA09DRAFT_328822, FA09DRAFT_337804, FA09DRAFT_337006, FA09DRAFT_316872, FA09DRAFT_315927, FA09DRAFT_183554, FA09DRAFT_337029, FA09DRAFT_315770, FA09DRAFT_305576, FA09DRAFT_359141, FA09DRAFT_358620, MCM7, FA09DRAFT_314247, FA09DRAFT_14734 -> DNA replication preinitiation complex, and G1/S DNA Damage Checkpoints
FA09DRAFT_341107, FA09DRAFT_332121, FA09DRAFT_341013, FA09DRAFT_301805, FA09DRAFT_312573, FA09DRAFT_300673, FA09DRAFT_133071, FA09DRAFT_346748, FA09DRAFT_299889, FA09DRAFT_331012, FA09DRAFT_129924, FA09DRAFT_311343, FA09DRAFT_338766, FA09DRAFT_51701, FA09DRAFT_307952, FA09DRAFT_330702, FA09DRAFT_329522, FA09DRAFT_328822, FA09DRAFT_337006, FA09DRAFT_316872, FA09DRAFT_315927, FA09DRAFT_337029, FA09DRAFT_315770, FA09DRAFT_305576, FA09DRAFT_359141, FA09DRAFT_358620, MCM7, FA09DRAFT_14734 -> DNA replication preinitiation complex, and DNA integrity checkpoint signaling
FA09DRAFT_332121, FA09DRAFT_341013, FA09DRAFT_301805, FA09DRAFT_312573, FA09DRAFT_300673, FA09DRAFT_133071, FA09DRAFT_346748, FA09DRAFT_299889, FA09DRAFT_331012, FA09DRAFT_311343, FA09DRAFT_338766, FA09DRAFT_307952, FA09DRAFT_329522, FA09DRAFT_328822, FA09DRAFT_337006, FA09DRAFT_316872, FA09DRAFT_315927, FA09DRAFT_337029, FA09DRAFT_359141, FA09DRAFT_358620, MCM7, FA09DRAFT_14734 -> DNA replication preinitiation complex, and CDC6 association with the ORC:origin complex
FA09DRAFT_301805, FA09DRAFT_312573, FA09DRAFT_300673, FA09DRAFT_346748, FA09DRAFT_299889, FA09DRAFT_331012, FA09DRAFT_311343, FA09DRAFT_338766, FA09DRAFT_329522, FA09DRAFT_328822, FA09DRAFT_337006, MCM7 -> Double-strand break repair via break-induced replication, and GINS subunit, domain A
FA09DRAFT_312573, FA09DRAFT_300673, FA09DRAFT_331012, FA09DRAFT_311343, FA09DRAFT_329522, FA09DRAFT_337006, MCM7 -> MCM domain
FA09DRAFT_330484, FA09DRAFT_329778, FA09DRAFT_329848, FA09DRAFT_286991, FA09DRAFT_296429 -> Set1C/COMPASS complex
FA09DRAFT_332121, FA09DRAFT_307952, FA09DRAFT_315927, FA09DRAFT_359141, FA09DRAFT_358620 -> CDC6 association with the ORC:origin complex
FA09DRAFT_312739, FA09DRAFT_300336, FA09DRAFT_62754, FA09DRAFT_337804, FA09DRAFT_183554, FA09DRAFT_314247 -> Transcriptional Regulation by E2F6, and Rhodanese-like domain
FA09DRAFT_363556, FA09DRAFT_347368, FA09DRAFT_332524, FA09DRAFT_312968, FA09DRAFT_300922, FA09DRAFT_363046, FA09DRAFT_332133, FA09DRAFT_311904, FA09DRAFT_330966, FA09DRAFT_331022, FA09DRAFT_330861, FA09DRAFT_330733, FA09DRAFT_330737, FA09DRAFT_343246, FA09DRAFT_346431, FA09DRAFT_360823, FA09DRAFT_359136, FA09DRAFT_306362, FA09DRAFT_327783, FA09DRAFT_328109, FA09DRAFT_292753, FA09DRAFT_327217 -> SUMOylation of DNA damage response and repair proteins, and Condensin complex
FA09DRAFT_363556, FA09DRAFT_347368, FA09DRAFT_312968, FA09DRAFT_363046, FA09DRAFT_311904, FA09DRAFT_330966, FA09DRAFT_331022, FA09DRAFT_330861, FA09DRAFT_330733, FA09DRAFT_330737, FA09DRAFT_343246, FA09DRAFT_346431, FA09DRAFT_306362, FA09DRAFT_292753, FA09DRAFT_327217 -> Sister chromatid cohesion, and Condensin complex
FA09DRAFT_363556, FA09DRAFT_312968, FA09DRAFT_363046, FA09DRAFT_331022, FA09DRAFT_330861, FA09DRAFT_330737, FA09DRAFT_343246, FA09DRAFT_346431, FA09DRAFT_292753, FA09DRAFT_327217 -> Sister chromatid cohesion
FA09DRAFT_312968, FA09DRAFT_330737, FA09DRAFT_343246, FA09DRAFT_292753, FA09DRAFT_327217 -> Cohesin complex
FA09DRAFT_347368, FA09DRAFT_311904, FA09DRAFT_330966, FA09DRAFT_330733, FA09DRAFT_306362 -> Condensin complex
FA09DRAFT_332524, FA09DRAFT_300922, FA09DRAFT_332133, FA09DRAFT_360823, FA09DRAFT_359136 -> Smc5-Smc6 complex
FA09DRAFT_341849, FA09DRAFT_311980, FA09DRAFT_332479, FA09DRAFT_323352, FA09DRAFT_80703, FA09DRAFT_330722, FA09DRAFT_52746, UNG1, FA09DRAFT_81804, FA09DRAFT_310962, FA09DRAFT_330734, FA09DRAFT_329957, FA09DRAFT_330105, FA09DRAFT_298629, FA09DRAFT_291203, FA09DRAFT_251109, FA09DRAFT_328736, FA09DRAFT_358770, NTH1, FA09DRAFT_327377, FA09DRAFT_305895, FA09DRAFT_327906 -> Base-excision repair, and Nonhomologous End-Joining (NHEJ)
FA09DRAFT_311980, FA09DRAFT_332479, FA09DRAFT_80703, FA09DRAFT_52746, FA09DRAFT_81804, FA09DRAFT_329957, FA09DRAFT_291203, FA09DRAFT_251109, FA09DRAFT_328736, FA09DRAFT_327377 -> Double-strand break repair via nonhomologous end joining, and Single strand break repair
FA09DRAFT_311980, FA09DRAFT_332479, FA09DRAFT_52746, FA09DRAFT_329957, FA09DRAFT_327377 -> Ku70:Ku80 complex, and Single strand break repair
